Organism: Paenibacillus thalictri. Proteins placed by automatic annotation (unreviewed entries).

Member. Genes: hypF (EYB31_07755, A0A4Q9DVJ7)
  C-terminal L-cysteinyl-[HypE protein] + carbamoyl phosphate + ATP + H2O = C-terminal S-carboxamide-L-cysteinyl-[HypE protein] + AMP + phosphate + diphosphate + H(+) [RHEA:55636]

Pathway: [NiFe] hydrogenase maturation (protein modification) in Paenibacillus thalictri.
